Glyoxylate and dicarboxylate metabolism - Citrobacter telavivensis
KEGG pathway ctel00630
Organism: Citrobacter telavivensis (Prokaryotes > Bacteria > Enterobacteria > Citrobacter)
The steps and any description are KEGG's general ones. This genome's genes are matched to them by orthology.
Class: Metabolism > Carbohydrate metabolism

## Glyoxylate cycle (module M00012, complete in this genome)
(1) Acetyl-CoA + Oxaloacetate <=> Citrate. Citrate + CoA <=> Acetyl-CoA + H2O + Oxaloacetate (R00351, EC 2.3.3.1, 2.3.3.5). Catalysed by citrate synthase: GBC03_22395; 2-methylcitrate synthase: prpC (GBC03_24280).
(2) Citrate <=> cis-Aconitate. Citrate <=> cis-Aconitate + H2O (R01325, EC 4.2.1.3). Catalysed by aconitate hydratase: acnA (GBC03_16465); aconitate hydratase 2 / 2-methylisocitrate dehydratase: acnB (GBC03_25235).
(3) cis-Aconitate <=> Isocitrate. Isocitrate <=> cis-Aconitate + H2O (R01900, EC 4.2.1.3). Catalysed by aconitate hydratase: acnA; aconitate hydratase 2 / 2-methylisocitrate dehydratase: acnB.
(4) Isocitrate => Glyoxylate. Isocitrate <=> Succinate + Glyoxylate (R00479, EC 4.1.3.1). Catalysed by isocitrate/methylisocitrate lyase: aceA (GBC03_06300).
(5) Acetyl-CoA + Glyoxylate <=> (S)-Malate. (S)-Malate + CoA <=> Acetyl-CoA + H2O + Glyoxylate (R00472, EC 2.3.3.9). Catalysed by malate synthase: aceB (GBC03_06295).
(6) (S)-Malate <=> Oxaloacetate. (S)-Malate + NAD+ <=> Oxaloacetate + NADH + H+ (R00342, EC 1.1.1.37). Catalysed by malate dehydrogenase: mdh (GBC03_28375).

## Further reactions
Acetyl-CoA => Acetoacetyl-CoA. 2 Acetyl-CoA <=> CoA + Acetoacetyl-CoA (R00238, EC 2.3.1.9). Catalysed by acetyl-CoA C-acetyltransferase: GBC03_02750, GBC03_09370, GBC03_13195.
(R)-Methylmalonyl-CoA <=> Succinyl-CoA (R00833, EC 5.4.99.2). Catalysed by methylmalonyl-CoA mutase: scpA (GBC03_21795).
2-Phosphoglycolate => Glycolate. 2-Phosphoglycolate + H2O <=> Glycolate + Orthophosphate (R01334, EC 3.1.3.18). Catalysed by phosphoglycolate phosphatase: GBC03_02555.
Glycine => L-Serine. 5,10-Methylenetetrahydrofolate + Glycine + H2O <=> Tetrahydrofolate + L-Serine (R00945, EC 2.1.2.1). Catalysed by glycine hydroxymethyltransferase: GBC03_11280.
Hydroxypyruvate => D-Glycerate. D-Glycerate + NAD+ <=> Hydroxypyruvate + NADH + H+ (R01388, EC 1.1.1.81). Catalysed by glyoxylate/hydroxypyruvate/2-ketogluconate reductase: ghrB (GBC03_03450); glyoxylate/hydroxypyruvate reductase: ghrA (GBC03_20045).
Hydroxypyruvate => D-Glycerate. D-Glycerate + NADP+ <=> Hydroxypyruvate + NADPH + H+ (R01392, EC 1.1.1.79, 1.1.1.81). Catalysed by glyoxylate/hydroxypyruvate/2-ketogluconate reductase: ghrB; glyoxylate/hydroxypyruvate reductase: ghrA.
Glycine => Ammonia. Glycine + Tetrahydrofolate + NAD+ <=> 5,10-Methylenetetrahydrofolate + Ammonia + CO2 + NADH + H+ (R01221, EC 1.4.1.27). Catalysed by glycine cleavage system P protein (glycine dehydrogenase): gcvP (GBC03_08745); dihydrolipoyl dehydrogenase: lpdA (GBC03_25250); glycine cleavage system T protein (aminomethyltransferase): gcvT (GBC03_08735); glycine cleavage system H protein: gcvH (GBC03_08740).
L-Glutamate => L-threo-3-Methylaspartate. L-threo-3-Methylaspartate <=> L-Glutamate (R00262, EC 5.4.99.1). Catalysed by methylaspartate mutase sigma subunit: GBC03_21970; methylaspartate mutase epsilon subunit: GBC03_21980.
L-threo-3-Methylaspartate => Mesaconate. L-threo-3-Methylaspartate <=> Mesaconate + Ammonia (R03696, EC 4.3.1.2). Catalysed by methylaspartate ammonia-lyase: GBC03_21985.
Formate <=> CO2. Formate + NAD+ <=> H+ + CO2 + NADH (R00519, EC 1.17.1.9). Catalysed by formate dehydrogenase major subunit: fdnG (GBC03_05320); formate dehydrogenase iron-sulfur subunit: fdxH (GBC03_05315); formate dehydrogenase subunit gamma: fdoI (GBC03_05310).
Glycolaldehyde <=> Glycolate. Glycolaldehyde + NAD+ + H2O <=> Glycolate + NADH + H+ (R01333, EC 1.2.1.21). Catalysed by lactaldehyde dehydrogenase / glycolaldehyde dehydrogenase: aldA (GBC03_16900).
Glycolate <=> Glyoxylate. Glycolate + NADP+ <=> Glyoxylate + NADPH + H+ (R00465, EC 1.1.1.79). Catalysed by glyoxylate/hydroxypyruvate/2-ketogluconate reductase: ghrB; glyoxylate/hydroxypyruvate reductase: ghrA.
L-Glutamate => L-Glutamine. ATP + L-Glutamate + Ammonia <=> ADP + Orthophosphate + L-Glutamine (R00253, EC 6.3.1.2). Catalysed by glutamine synthetase: GBC03_05180.
D-Glycerate <=> 2-Hydroxy-3-oxopropanoate. D-Glycerate + NAD+ <=> 2-Hydroxy-3-oxopropanoate + NADH + H+ (R01745, EC 1.1.1.60). Catalysed by 2-hydroxy-3-oxopropionate reductase: GBC03_08340, GBC03_15795, GBC03_27750.
D-Glycerate <=> 2-Hydroxy-3-oxopropanoate. D-Glycerate + NADP+ <=> 2-Hydroxy-3-oxopropanoate + NADPH + H+ (R01747, EC 1.1.1.60). Catalysed by 2-hydroxy-3-oxopropionate reductase: GBC03_08340, GBC03_15795, GBC03_27750.
D-Glycerate => 2-Phospho-D-glycerate. D-Glycerate + ATP <=> 2-Phospho-D-glycerate + ADP (R08572, EC 2.7.1.165). Catalysed by glycerate 2-kinase: GBC03_09690, garK (GBC03_27745).
Acetate => Acetyl-CoA. ATP + Acetate + CoA <=> AMP + Diphosphate + Acetyl-CoA (R00235, EC 6.2.1.1). Catalysed by acetyl-CoA synthetase: acs (GBC03_06720).
(R,R)-Tartaric acid <=> Oxaloacetate. (R,R)-Tartaric acid <=> Oxaloacetate + H2O (R00339, EC 4.2.1.32). Catalysed by L(+)-tartrate dehydratase alpha subunit: ttdA (GBC03_27165); L(+)-tartrate dehydratase beta subunit: ttdB (GBC03_27170).
4-Hydroxy-2-oxoglutarate <=> Pyruvate + Glyoxylate (R00470, EC 4.1.3.42). Catalysed by 2-dehydro-3-deoxyphosphogluconate aldolase / (4S)-4-hydroxy-2-oxoglutarate aldolase: eda (GBC03_15505), eda (GBC03_20245).
N-Formylderivatives => Formate. 10-Formyltetrahydrofolate + H2O <=> Formate + Tetrahydrofolate (R00944, EC 3.5.1.10). Catalysed by formyltetrahydrofolate deformylase: purU (GBC03_16255).
Ethylene glycol <=> Glycolaldehyde. Ethylene glycol + NAD+ <=> Glycolaldehyde + NADH + H+ (R01781, EC 1.1.1.77). Catalysed by lactaldehyde reductase: fucO (GBC03_20365).
meso-Tartaric acid <=> 2-Hydroxy-3-oxosuccinate. meso-Tartaric acid + NAD+ <=> 2-Hydroxy-3-oxosuccinate + NADH + H+ (R02545, EC 1.1.1.93). Catalysed by tartrate dehydrogenase/decarboxylase / D-malate dehydrogenase: GBC03_15745.
(R,R)-Tartaric acid <=> 2-Hydroxy-3-oxosuccinate. (R,R)-Tartaric acid + NAD+ <=> 2-Hydroxy-3-oxosuccinate + NADH + H+ (R06180, EC 1.1.1.93). Catalysed by tartrate dehydrogenase/decarboxylase / D-malate dehydrogenase: GBC03_15745.

## Modules complete in this genome
Glyoxylate cycle (M00012)
Glycine cleavage system (M00621)
